Vradi0122s00370 targets (part 2 of 4)
Vigna radiata, PlantRegMap

Method: promoter scan with the factor's binding motif, no further support

Genes with the motif in their promoter, continued:
Vradi07g30510, Vradi08g03410, Vradi07g27850, Vradi02g04290, Vradi0048s00480, Vradi06g04410, Vradi0146s00300, Vradi09g00230, Vradi0410s00030, Vradi07g19550, Vradi11g09730, Vradi06g12930, Vradi06g03110, Vradi04g11510, Vradi0300s00060, Vradi11g01240, Vradi07g00060, Vradi02g01960, Vradi03g05790, Vradi01g06980, Vradi10g08340, Vradi1159s00010, Vradi05g05040, Vradi07g25530, Vradi06g01050,
Vradi0310s00060, Vradi04g02510, Vradi01g08890, Vradi03g04130, Vradi04g02490, Vradi05g13740, Vradi09g08970, Vradi05g07640, Vradi01g08600, Vradi07g06740, Vradi0281s00160, Vradi07g14880, Vradi06g03730, Vradi0341s00020, Vradi09g00640, Vradi02g03550, Vradi02g12150, Vradi05g02040, Vradi06g15150, Vradi11g10720, Vradi0466s00010, Vradi0201s00040, Vradi07g27950, Vradi0370s00010, Vradi08g05880,
Vradi06g07420, Vradi07g07310, Vradi0443s00090, Vradi08g19580, Vradi07g19210, Vradi0007s00390, Vradi11g12930, Vradi10g08870, Vradi06g11680, Vradi0095s00150, Vradi10g10820, Vradi11g05050, Vradi11g01570, Vradi05g14610, Vradi10g06570, Vradi02g12390, Vradi0347s00110, Vradi0083s00030, Vradi0167s00070, Vradi06g04940, Vradi04g02950, Vradi02g00320, Vradi08g14500, Vradi10g07680, Vradi02g02910,
Vradi09g04870, Vradi05g11740, Vradi06g15960, Vradi0337s00120, Vradi08g11720, Vradi07g21340, Vradi09g09030, Vradi06g13540, Vradi08g12640, Vradi09g07460, Vradi09g04740, Vradi02g11060, Vradi03g01250, Vradi07g23710, Vradi08g12570, Vradi06g06510, Vradi06g05460, Vradi05g14980, Vradi03g09530, Vradi05g14090, Vradi05g18250, Vradi10g09060, Vradi08g00170, Vradi09g02640, Vradi06g02470,
Vradi09g08210, Vradi05g14420, Vradi05g15700, Vradi08g10590, Vradi07g26670, Vradi06g16500, Vradi07g09240, Vradi08g05200, Vradi0275s00060, Vradi03g08000, Vradi06g09940, Vradi03g07880, Vradi06g14620, Vradi0279s00040, Vradi01g13700, Vradi05g00770, Vradi0073s00100, Vradi06g13270, Vradi05g12440, Vradi01g01650, Vradi09g09170, Vradi0385s00040, Vradi05g13360, Vradi0289s00050, Vradi08g00190,
Vradi08g06160, Vradi06g00330, Vradi09g06240, Vradi0285s00130, Vradi05g18700, Vradi07g20320, Vradi02g07550, Vradi0179s00140, Vradi07g05590, Vradi01g05990, Vradi0153s00330, Vradi09g01620, Vradi0275s00080, Vradi07g06750, Vradi09g05920, Vradi11g09670, Vradi01g14120, Vradi05g00910, Vradi10g13380, Vradi08g10020, Vradi03g07450, Vradi05g08100, Vradi11g01880, Vradi07g25410, Vradi01g13380,
Vradi11g09270, Vradi05g01620, Vradi08g09440, Vradi09g04180, Vradi0153s00380, Vradi07g04120, Vradi06g04500, Vradi0214s00130, Vradi06g08180, Vradi04g06950, Vradi0100s00390, Vradi05g14350, Vradi07g09560, Vradi0464s00010, Vradi09g06380, Vradi04g10840, Vradi0380s00150, Vradi05g00300, Vradi0253s00300, Vradi05g10690, Vradi06g07410, Vradi10g07110, Vradi05g19310, Vradi11g12100, Vradi06g16170,
Vradi06g13080, Vradi0271s00040, Vradi07g25400, Vradi0007s01950, Vradi08g12670, Vradi05g04900, Vradi0051s00200, Vradi09g01280, Vradi07g12910, Vradi08g10530, Vradi07g09360, Vradi07g15640, Vradi02g05370, Vradi02g12340, Vradi11g06820, Vradi0146s00310, Vradi0086s00440, Vradi11g08720, Vradi0292s00120, Vradi07g09970, Vradi07g01810, Vradi0357s00080, Vradi05g19540, Vradi01g03420, Vradi09g07880,
Vradi08g16660, Vradi04g04160, Vradi09g00580, Vradi03g06140, Vradi07g04480, Vradi09g00660, Vradi04g02560, Vradi09g04160, Vradi08g07370, Vradi05g16190, Vradi07g07580, Vradi06g12330, Vradi05g17600, Vradi0146s00330, Vradi07g14360, Vradi10g06420, Vradi03g04970, Vradi03g04660, Vradi11g11850, Vradi07g08850, Vradi07g13010, Vradi05g11950, Vradi0171s00020, Vradi11g13070, Vradi0283s00150,
Vradi04g07520, Vradi05g02530, Vradi08g21350, Vradi10g13460, Vradi06g11340, Vradi05g05120, Vradi02g02950, Vradi05g07180, Vradi11g11970, Vradi01g04610, Vradi02g08660, Vradi0273s00040, Vradi03g06320, Vradi0327s00090, Vradi0023s00120, Vradi0083s00150, Vradi07g22500, Vradi09g05330, Vradi10g06920, Vradi06g11370, Vradi06g14820, Vradi05g11200, Vradi0161s00070, Vradi0051s00540, Vradi03g02960,
Vradi0234s00260, Vradi07g23000, Vradi02g10910, Vradi08g15520, Vradi0007s00170, Vradi07g10460, Vradi05g13920, Vradi07g04300, Vradi03g06500, Vradi02g05170, Vradi06g03970, Vradi0146s00240, Vradi0180s00010, Vradi08g05960, Vradi01g13110, Vradi10g11490, Vradi05g11910, Vradi07g31100, Vradi06g06040, Vradi08g14940, Vradi11g03910, Vradi07g30540, Vradi0189s00040, Vradi0007s00140, Vradi08g20440,
Vradi08g13450, Vradi01g03510, Vradi05g22820, Vradi0007s00450, Vradi02g13210, Vradi04g09540, Vradi05g05610, Vradi0122s00200, Vradi06g06970, Vradi0169s00040, Vradi06g03470, Vradi02g11880, Vradi0070s00300, Vradi01g13590, Vradi08g03920, Vradi11g05370, Vradi03g02840, Vradi09g02880, Vradi0207s00040, Vradi10g06130, Vradi08g10950, Vradi05g04800, Vradi05g11460, Vradi04g04510, Vradi0399s00080,
Vradi04g04410, Vradi04g07580, Vradi02g00290, Vradi05g17160, Vradi08g22830, Vradi04g00960, Vradi06g06750, Vradi0190s00270, Vradi07g26400, Vradi01g00790, Vradi07g17820, Vradi08g12970, Vradi09g08940, Vradi05g17250, Vradi05g10460, Vradi11g04240, Vradi06g02540, Vradi08g08090, Vradi0368s00100, Vradi03g07080, Vradi0194s00250, Vradi10g04870, Vradi05g05590, Vradi05g18010, Vradi02g10810,
Vradi04g01020, Vradi06g08440, Vradi0223s00140, Vradi03g00260, Vradi07g27100, Vradi11g12250, Vradi1381s00010, Vradi01g14650, Vradi07g08750, Vradi08g19530, Vradi0273s00160, Vradi10g05840, Vradi0247s00040, Vradi06g16320, Vradi06g04510, Vradi05g14960, Vradi0007s00010, Vradi11g09550, Vradi07g28910, Vradi08g21940, Vradi07g12220, Vradi0167s00110, Vradi11g00420, Vradi07g04580, Vradi0154s00020,
Vradi0328s00020, Vradi08g19750, Vradi05g09790, Vradi06g16590, Vradi01g10680, Vradi06g16220, Vradi07g14550, Vradi11g00500, Vradi03g08240, Vradi11g11160, Vradi11g07430, Vradi04g08340, Vradi0278s00050, Vradi10g01720, Vradi07g18220, Vradi02g11440, Vradi01g11950, Vradi09g06040, Vradi04g02580, Vradi09g06400, Vradi03g01430, Vradi05g15910, Vradi06g08160, Vradi0281s00030, Vradi08g18840,
Vradi08g00200, Vradi05g05280, Vradi10g13560, Vradi10g10640, Vradi09g00130, Vradi08g04210, Vradi06g12370, Vradi05g01840, Vradi06g04100, Vradi08g13590, Vradi01g03170, Vradi11g07230, Vradi06g05900, Vradi07g20270, Vradi01g13960, Vradi05g07560, Vradi10g13010, Vradi0134s00560, Vradi07g16840, Vradi0170s00040, Vradi06g01540, Vradi01g05370, Vradi0048s00200, Vradi06g11530, Vradi07g05740,
Vradi08g07710, Vradi11g13250, Vradi08g08740, Vradi05g12220, Vradi0048s00590, Vradi07g15290, Vradi0270s00100, Vradi07g29540, Vradi06g12720, Vradi11g06800, Vradi0417s00030, Vradi09g01230, Vradi08g05650, Vradi04g07050, Vradi04g09500, Vradi04g00870, Vradi08g04190, Vradi10g09490, Vradi11g08190, Vradi0301s00050, Vradi08g15290, Vradi04g02540, Vradi07g01310, Vradi01g07390, Vradi06g10950,
Vradi07g07800, Vradi07g21220, Vradi06g16270, Vradi07g14660, Vradi06g13610, Vradi07g10200, Vradi10g11880, Vradi03g08200, Vradi06g05100, Vradi01g03890, Vradi08g07860, Vradi02g03650, Vradi07g20950, Vradi0048s00690, Vradi0180s00190, Vradi04g07530, Vradi11g02450, Vradi0352s00030, Vradi07g12820, Vradi04g03820, Vradi04g02350, Vradi04g03440, Vradi10g05560, Vradi11g08740, Vradi02g01100,
Vradi11g05230, Vradi0007s01290, Vradi06g06910, Vradi0048s00770, Vradi01g13730, Vradi10g11270, Vradi04g00610, Vradi02g08610, Vradi11g07370, Vradi0007s01300, Vradi09g02840, Vradi06g03350, Vradi08g07520, Vradi08g17460, Vradi07g05390, Vradi05g12730, Vradi05g09740, Vradi06g09000, Vradi05g05640, Vradi04g04870, Vradi0190s00150, Vradi04g06100, Vradi0214s00020, Vradi08g14070, Vradi07g23100,
Vradi0428s00040, Vradi05g02400, Vradi04g10510, Vradi03g08940, Vradi05g08770, Vradi0327s00020, Vradi02g08390, Vradi10g03070, Vradi08g15240, Vradi0239s00070, Vradi05g18650, Vradi0146s00130, Vradi01g13400, Vradi07g08430, Vradi05g15150, Vradi0048s00080, Vradi07g26010, Vradi02g12930, Vradi11g06000, Vradi08g19440, Vradi08g13960, Vradi0007s01470, Vradi01g07280, Vradi01g04170, Vradi11g02340,
Vradi01g04870, Vradi05g00340, Vradi05g19340, Vradi07g07330, Vradi11g02110, Vradi10g03690, Vradi11g02250, Vradi07g23430, Vradi02g04020, Vradi08g21340, Vradi07g07350, Vradi10g00470, Vradi05g08520, Vradi07g01550, Vradi11g05090, Vradi11g09560, Vradi09g03060, Vradi04g04830, Vradi07g17740, Vradi04g00930, Vradi08g06740, Vradi11g12270, Vradi05g06400, Vradi07g01820, Vradi06g01640,
Vradi08g18050, Vradi06g02160, Vradi03g07950, Vradi10g07630, Vradi08g13330, Vradi07g05060, Vradi07g28030, Vradi08g21420, Vradi11g01950, Vradi01g10260, Vradi05g19790, Vradi11g07470, Vradi0158s00310, Vradi02g07830, Vradi03g07590, Vradi11g06240, Vradi05g14160, Vradi05g18450, Vradi07g07530, Vradi08g09340, Vradi0183s00020, Vradi07g17530, Vradi0051s00560, Vradi10g10670, Vradi07g18960,
Vradi03g01690, Vradi10g02670, Vradi08g18670, Vradi03g06990, Vradi04g11440, Vradi10g09270, Vradi06g07260, Vradi01g07980, Vradi04g02400, Vradi06g00410, Vradi05g06950, Vradi06g00500, Vradi04g08920, Vradi07g08890, Vradi07g04210, Vradi05g00530, Vradi0215s00400, Vradi04g04330, Vradi05g19250, Vradi09g07800, Vradi11g07950, Vradi07g05420, Vradi0111s00320, Vradi02g12700, Vradi04g02720,
Vradi05g02610, Vradi03g05950, Vradi10g08540, Vradi0086s00500, Vradi08g02500, Vradi07g28280, Vradi08g13620, Vradi08g15490, Vradi08g00050, Vradi07g10490, Vradi0208s00030, Vradi0043s00660, Vradi0161s00330, Vradi04g08380, Vradi02g11390, Vradi02g00150, Vradi08g05660, Vradi09g05760, Vradi0297s00030, Vradi07g11580, Vradi05g17750, Vradi04g10420, Vradi0133s00250, Vradi0023s00030, Vradi07g26870,
Vradi08g10570, Vradi10g00780, Vradi10g05790, Vradi0190s00080, Vradi03g05520, Vradi05g18040, Vradi10g06290, Vradi0083s00240, Vradi08g12980, Vradi01g14430, Vradi07g09580, Vradi05g13490, Vradi10g12050, Vradi09g05950, Vradi0048s00730, Vradi0073s00340, Vradi06g00120, Vradi0214s00120, Vradi0214s00210, Vradi0086s00050, Vradi07g09370, Vradi07g18400, Vradi06g02610, Vradi07g05150, Vradi05g21910,
Vradi08g14800, Vradi01g12180, Vradi0007s00950, Vradi10g06620, Vradi06g05630, Vradi01g10200, Vradi07g26570, Vradi04g11480, Vradi11g09050, Vradi0194s00260, Vradi02g00890, Vradi03g04820, Vradi11g11870, Vradi01g14670, Vradi08g09070, Vradi06g00970, Vradi04g07840, Vradi06g06180, Vradi07g24170, Vradi0169s00110, Vradi0385s00010, Vradi0083s00810, Vradi07g04770, Vradi09g01710, Vradi05g09490,
Vradi08g08440, Vradi0134s00270, Vradi08g01040, Vradi11g07440, Vradi06g14460, Vradi03g09990, Vradi07g18580, Vradi08g13420, Vradi04g00980, Vradi08g09840, Vradi07g06680, Vradi05g12690, Vradi07g04110, Vradi0307s00120, Vradi06g04480, Vradi07g07840, Vradi0086s00190, Vradi0273s00220, Vradi0154s00050, Vradi02g08850, Vradi01g08300, Vradi03g09850, Vradi10g02260, Vradi03g03510, Vradi01g04520,
Vradi07g11780, Vradi02g01920, Vradi02g12500, Vradi08g17920, Vradi02g09250, Vradi06g07030, Vradi08g09210, Vradi10g01270, Vradi08g13690, Vradi07g16700, Vradi01g08800, Vradi07g31390, Vradi06g04970, Vradi10g08060, Vradi10g07270, Vradi04g09050, Vradi08g04730, Vradi06g16150, Vradi11g04000, Vradi01g11280, Vradi04g00540, Vradi04g10790, Vradi08g05990, Vradi09g09590, Vradi0129s00150,
Vradi0133s00380, Vradi11g05810, Vradi06g03520, Vradi11g00720, Vradi08g22370, Vradi05g00580, Vradi11g03970, Vradi09g02860, Vradi08g17380, Vradi04g09830, Vradi08g07530, Vradi0122s00350, Vradi0374s00050, Vradi11g07080, Vradi08g05970, Vradi05g16300, Vradi01g12630, Vradi07g04490, Vradi07g00280, Vradi10g08720, Vradi07g08220, Vradi05g03140, Vradi05g19940, Vradi07g13030, Vradi01g02360,
Vradi08g16560, Vradi0160s00090, Vradi08g19860, Vradi09g04490, Vradi0303s00080, Vradi07g03040, Vradi0070s00050, Vradi10g05740, Vradi10g12230, Vradi0207s00010, Vradi05g21980, Vradi04g06230, Vradi0259s00150, Vradi09g04400, Vradi0233s00070, Vradi04g10480, Vradi07g18790, Vradi02g13700, Vradi03g06000, Vradi08g06240, Vradi05g00400, Vradi0315s00150, Vradi08g18610, Vradi05g19850, Vradi07g09850,
Vradi07g02530, Vradi0394s00040, Vradi0170s00010, Vradi05g11750, Vradi10g11090, Vradi07g19280, Vradi11g11370, Vradi10g08670, Vradi0134s00080, Vradi07g23500, Vradi01g10290, Vradi06g12600, Vradi07g16570, Vradi0190s00320, Vradi05g19210, Vradi06g00700, Vradi11g11330, Vradi04g09130, Vradi05g03470, Vradi02g01210, Vradi11g11080, Vradi07g17270, Vradi0051s00440, Vradi03g02360, Vradi08g11920,
Vradi01g01450, Vradi0133s00110, Vradi08g20340, Vradi05g17390, Vradi07g15310, Vradi07g13980, Vradi02g03710, Vradi02g02510, Vradi08g13710, Vradi02g01390, Vradi06g15500, Vradi03g08760, Vradi02g10480, Vradi03g02830, Vradi02g10550, Vradi03g05960, Vradi07g14290, Vradi07g22190, Vradi08g08250, Vradi11g09180, Vradi09g07650, Vradi05g23350, Vradi02g08490, Vradi02g06590, Vradi04g01850,
Vradi01g04510, Vradi08g13810, Vradi07g18430, Vradi04g04050, Vradi06g01930, Vradi0371s00050, Vradi01g00810, Vradi11g02300, Vradi01g02740, Vradi07g28540, Vradi10g09480, Vradi09g03820, Vradi07g18140, Vradi02g01800, Vradi02g05970, Vradi11g07550, Vradi07g22140, Vradi04g08120, Vradi06g13240, Vradi04g08190, Vradi06g04130, Vradi05g02220, Vradi09g09810, Vradi11g01910, Vradi11g11950,
Vradi07g29890, Vradi06g09910, Vradi0190s00330, Vradi08g00620, Vradi02g09520, Vradi05g06430, Vradi10g09320, Vradi0083s00600, Vradi07g22900, Vradi07g30740, Vradi0179s00280, Vradi10g13210, Vradi01g06480, Vradi0320s00060, Vradi06g11730, Vradi05g19110, Vradi02g13640, Vradi01g08130, Vradi08g19080, Vradi08g05760, Vradi03g03760, Vradi07g16470, Vradi01g02250, Vradi07g13070, Vradi02g01630,
Vradi03g09710, Vradi01g00230, Vradi07g29960, Vradi05g05980, Vradi10g09420, Vradi10g04480, Vradi10g05990, Vradi04g01640, Vradi0239s00100, Vradi07g07080, Vradi07g07670, Vradi09g05360, Vradi05g02890, Vradi01g14230, Vradi01g11620, Vradi07g29450, Vradi10g08220, Vradi04g06010, Vradi09g03470, Vradi02g07450, Vradi02g05990, Vradi07g12580, Vradi11g12790, Vradi07g12040, Vradi02g02350,
Vradi11g03630, Vradi08g10970, Vradi05g03050, Vradi05g08900, Vradi05g21230, Vradi0146s00220, Vradi01g08650, Vradi11g04360, Vradi05g09030, Vradi06g11200, Vradi0070s00210, Vradi04g03040, Vradi08g09640, Vradi07g30380, Vradi0134s00440, Vradi0083s00260, Vradi10g03530, Vradi06g04800, Vradi01g09110, Vradi07g10180, Vradi05g08440, Vradi09g07360, Vradi0007s02140, Vradi04g01460, Vradi08g02840,
Vradi11g05800, Vradi10g04940, Vradi0134s00470, Vradi04g05680, Vradi05g03330, Vradi0307s00050, Vradi01g13070, Vradi0393s00050, Vradi07g15830, Vradi02g12530, Vradi08g13890, Vradi07g03600, Vradi07g07750, Vradi03g07040, Vradi03g06250, Vradi04g08660, Vradi08g17080, Vradi06g08220, Vradi11g12400, Vradi06g13160, Vradi09g03670, Vradi01g00200, Vradi03g03380, Vradi08g19450, Vradi06g08290,
Vradi0328s00040, Vradi06g06670, Vradi0388s00020, Vradi08g10200, Vradi08g02940, Vradi03g07050, Vradi08g21070, Vradi08g21110, Vradi02g09820, Vradi0195s00070, Vradi06g01620, Vradi0335s00020, Vradi07g11670, Vradi04g07040, Vradi0007s00190, Vradi03g04110, Vradi08g10230, Vradi05g22410, Vradi03g04790, Vradi0007s00210, Vradi11g00800, Vradi05g07680, Vradi10g04660, Vradi0187s00040, Vradi04g09380,
Vradi06g04810, Vradi10g10550, Vradi05g06720, Vradi05g10270, Vradi07g11910, Vradi03g09840, Vradi07g30360, Vradi01g05090, Vradi11g04170, Vradi0201s00150, Vradi06g07640, Vradi0275s00120, Vradi08g00010, Vradi09g06490, Vradi02g06620, Vradi06g16760, Vradi11g10360, Vradi01g14130, Vradi08g17710, Vradi02g04580, Vradi07g31020, Vradi05g10490, Vradi09g06150, Vradi10g02140, Vradi02g08340,
Vradi08g03860, Vradi07g06670, Vradi05g05680, Vradi06g14720, Vradi10g01220, Vradi05g14330, Vradi04g10670, Vradi10g10760, Vradi07g00820, Vradi11g08090, Vradi08g22690, Vradi07g15160, Vradi0246s00040, Vradi01g02800, Vradi07g00990, Vradi07g03970, Vradi07g24040, Vradi0252s00090, Vradi08g11150, Vradi03g03600, Vradi07g21270, Vradi07g13060, Vradi10g03740, Vradi07g02400, Vradi04g07250,
Vradi02g01620, Vradi11g08080, Vradi02g03380, Vradi07g29420, Vradi07g30930, Vradi08g01160, Vradi05g08910, Vradi07g11520, Vradi08g12320, Vradi06g02840, Vradi10g02860, Vradi07g14420, Vradi06g04440, Vradi08g02330, Vradi0695s00010, Vradi10g12440, Vradi07g21060, Vradi01g03120, Vradi07g25630, Vradi03g02680, Vradi05g05170, Vradi0238s00130, Vradi11g13370, Vradi11g13350, Vradi04g10280,
Vradi04g07370, Vradi10g04960, Vradi02g00050, Vradi06g13660, Vradi08g02690, Vradi01g08030, Vradi0169s00250, Vradi11g04600, Vradi05g10130, Vradi05g21510, Vradi01g02160, Vradi0091s00160, Vradi07g30220, Vradi07g09990, Vradi08g07870, Vradi09g05180, Vradi0215s00300, Vradi0194s00230, Vradi09g02490, Vradi1393s00010, Vradi08g17660, Vradi05g05550, Vradi05g22630, Vradi02g06810, Vradi05g10910,
Vradi08g12340, Vradi0332s00250, Vradi02g10420, Vradi05g15740, Vradi03g04640, Vradi0073s00350, Vradi02g07750, Vradi05g14340, Vradi05g07510, Vradi0007s01440, Vradi09g00700, Vradi08g01870, Vradi05g14520, Vradi0158s00290, Vradi01g00690, Vradi08g19020, Vradi03g09810, Vradi0100s00510, Vradi03g00840, Vradi07g12970, Vradi10g05660, Vradi07g13860, Vradi0438s00020, Vradi0153s00400, Vradi06g09080,
Vradi08g08050, Vradi06g08680, Vradi03g00660, Vradi08g21590, Vradi05g20850, Vradi05g20000, Vradi06g09190, Vradi0091s00190, Vradi10g10120, Vradi01g14510, Vradi0160s00360, Vradi05g06790, Vradi11g09190, Vradi08g12480, Vradi06g09170, Vradi06g01510, Vradi01g00450, Vradi07g12500, Vradi09g08000, Vradi01g07800, Vradi0083s00560, Vradi11g07870, Vradi0007s00850, Vradi09g01060, Vradi02g05050,
Vradi0190s00070, Vradi10g10410, Vradi07g06780, Vradi03g07360, Vradi01g14080, Vradi10g02790, Vradi04g03500, Vradi0327s00060, Vradi05g11430, Vradi01g10940, Vradi11g02630, Vradi01g02220, Vradi06g02050, Vradi07g20800, Vradi07g19990, Vradi11g07030, Vradi0183s00010, Vradi0187s00120, Vradi05g05390, Vradi07g23090, Vradi07g23280, Vradi07g22330, Vradi01g09160, Vradi02g07060, Vradi09g09790,
Vradi08g16290, Vradi02g01500, Vradi05g20510, Vradi0048s00810, Vradi0023s00340, Vradi04g07830, Vradi06g09270, Vradi0007s00780, Vradi07g20020, Vradi10g02420, Vradi01g12610, Vradi08g08660, Vradi05g05740, Vradi08g00900, Vradi06g00020, Vradi01g06510, Vradi02g02370, Vradi02g12650, Vradi0294s00080, Vradi06g09690, Vradi04g02170, Vradi0158s00010, Vradi02g03930, Vradi08g16410, Vradi06g07630,
Vradi08g09980, Vradi06g08880, Vradi08g19470, Vradi06g09530, Vradi02g10610, Vradi07g02490, Vradi10g05810, Vradi07g18040, Vradi0367s00010, Vradi0007s00840, Vradi11g10030, Vradi0300s00010, Vradi0083s00940, Vradi03g00890, Vradi0158s00240, Vradi04g04630, Vradi08g22540, Vradi01g09970, Vradi01g07900, Vradi09g04920, Vradi08g06630, Vradi02g08140, Vradi02g08240, Vradi05g03220, Vradi06g00840,
Vradi08g05690, Vradi11g06060, Vradi08g16240, Vradi0208s00060, Vradi0330s00090, Vradi0169s00170, Vradi07g28900, Vradi01g04800, Vradi10g12020, Vradi07g27220, Vradi05g21820, Vradi06g08600, Vradi03g06620, Vradi11g04720, Vradi06g00910, Vradi05g13940, Vradi08g16020, Vradi0442s00050, Vradi08g16480, Vradi0350s00010, Vradi0324s00050, Vradi05g07650, Vradi01g11120, Vradi0176s00110, Vradi0293s00040,
Vradi10g06120, Vradi06g14370, Vradi07g03280, Vradi04g10310, Vradi05g02030, Vradi07g20940, Vradi04g00500, Vradi07g24760, Vradi06g10920, Vradi04g07820, Vradi02g13340, Vradi01g01920, Vradi10g10780, Vradi0007s01650, Vradi0086s00640, Vradi03g01940, Vradi01g11410, Vradi10g07090, Vradi06g12620, Vradi05g04770, Vradi06g10450, Vradi01g12780, Vradi0297s00020, Vradi07g00590, Vradi06g07910,
Vradi07g16020, Vradi05g12380, Vradi05g05450, Vradi07g00210, Vradi07g22630, Vradi0386s00050, Vradi06g07880, Vradi10g12830, Vradi03g05810, Vradi07g16310, Vradi11g05250, Vradi05g04810, Vradi11g11450, Vradi06g07140, Vradi04g02080, Vradi06g02750, Vradi04g08180, Vradi06g12860, Vradi03g00370, Vradi04g03870, Vradi02g13830, Vradi08g18560, Vradi05g00350, Vradi02g04780, Vradi11g06250,
Vradi02g04300, Vradi02g01470, Vradi11g06830, Vradi0086s00040, Vradi04g05840, Vradi04g00560, Vradi10g04680, Vradi0368s00040, Vradi11g02480, Vradi07g25420, Vradi07g25290, Vradi05g00980, Vradi09g06280, Vradi10g13390, Vradi08g14050, Vradi06g12500, Vradi08g06380, Vradi07g20870, Vradi08g01520, Vradi01g01660, Vradi07g00530, Vradi10g01040, Vradi08g17780, Vradi10g08470, Vradi06g03720,
Vradi10g06230, Vradi11g01830, Vradi05g01100, Vradi07g20370, Vradi09g00950, Vradi07g16580, Vradi10g09080, Vradi0430s00010, Vradi08g07050, Vradi01g11840, Vradi11g03750, Vradi08g03370, Vradi09g00300, Vradi10g07800, Vradi06g14580, Vradi07g25140, Vradi11g04140, Vradi01g00620, Vradi10g04620, Vradi02g05560, Vradi05g03240, Vradi06g04350, Vradi10g11310, Vradi05g17240, Vradi08g17360,
Vradi0165s00160, Vradi05g08170, Vradi05g19900, Vradi07g15760, Vradi01g00220, Vradi08g07930, Vradi04g01060, Vradi0234s00350, Vradi0043s00140, Vradi09g02140, Vradi01g02850, Vradi08g19010, Vradi0179s00160, Vradi0223s00020, Vradi05g02980, Vradi07g26900, Vradi01g12510, Vradi07g16130, Vradi06g05750, Vradi11g02180, Vradi10g00220, Vradi02g10050, Vradi11g10640, Vradi10g08610, Vradi07g02680,
Vradi04g06780, Vradi05g05990, Vradi11g07190, Vradi07g03660, Vradi08g10460, Vradi05g02200, Vradi0100s00570, Vradi0086s00690, Vradi06g05680, Vradi01g02500, Vradi0215s00340, Vradi03g04120, Vradi07g24780, Vradi10g11780, Vradi07g27270, Vradi0169s00070, Vradi05g21470, Vradi0070s00140, Vradi10g00720, Vradi07g20150, Vradi07g22520, Vradi08g05050, Vradi03g08960, Vradi0007s00460, Vradi0083s00760,
Vradi07g15140, Vradi06g10100, Vradi10g06280, Vradi11g03810, Vradi07g27310, Vradi07g27430, Vradi05g20970, Vradi0273s00060, Vradi03g06340, Vradi07g00110, Vradi0171s00300, Vradi05g01970, Vradi05g08160, Vradi04g06140, Vradi10g09020, Vradi11g06160, Vradi10g11510, Vradi05g19300, Vradi0176s00090, Vradi0048s00720, Vradi09g05000, Vradi08g06040, Vradi02g13860, Vradi07g06220, Vradi07g19340,
Vradi0083s00630, Vradi10g10660, Vradi0007s00440, Vradi0048s00290, Vradi11g02730, Vradi06g16830, Vradi05g13800, Vradi07g30980, Vradi02g07990, Vradi0253s00010, Vradi0394s00010, Vradi03g02030, Vradi01g07190, Vradi07g08970, Vradi08g19430, Vradi07g10050, Vradi10g08310, Vradi07g22060, Vradi05g02110, Vradi0048s00300, Vradi0073s00080, Vradi04g04290, Vradi07g30940, Vradi02g14270, Vradi0158s00220,
Vradi07g04930, Vradi11g04470, Vradi05g02120, Vradi04g01420, Vradi05g13970, Vradi05g16030, Vradi03g07960, Vradi0351s00080, Vradi02g09720, Vradi08g09630, Vradi04g09960, Vradi06g09330, Vradi08g00760, Vradi0438s00010, Vradi07g01970, Vradi06g04000, Vradi07g29920, Vradi04g10570, Vradi02g05480, Vradi08g13670, Vradi07g10660, Vradi0176s00120, Vradi11g13420, Vradi03g07820, Vradi06g08040,
Vradi03g04630, Vradi02g10000, Vradi04g10210, Vradi03g07530, Vradi10g04850, Vradi02g13280, Vradi05g00060, Vradi07g23600, Vradi0434s00020, Vradi05g20500, Vradi02g12200, Vradi11g11230, Vradi0239s00020, Vradi05g09090, Vradi05g09440, Vradi10g01710, Vradi04g03630, Vradi06g12520, Vradi10g02770, Vradi01g11440, Vradi06g11260, Vradi10g00730, Vradi01g04310, Vradi06g14600, Vradi10g00970,
Vradi07g23830, Vradi02g13890, Vradi01g07590, Vradi05g08000, Vradi03g02860, Vradi02g13220, Vradi01g07160, Vradi05g07780, Vradi06g01940, Vradi11g06950, Vradi07g24870, Vradi0095s00170, Vradi11g03690, Vradi0250s00030, Vradi0190s00160, Vradi01g06860, Vradi0222s00010, Vradi08g10560, Vradi05g07310, Vradi0129s00130, Vradi08g14730, Vradi06g08100, Vradi0100s00590, Vradi07g03500, Vradi09g05270,
Vradi05g07750, Vradi08g01020, Vradi06g11100, Vradi05g12510, Vradi06g02640, Vradi07g06300, Vradi0301s00080, Vradi0134s00460, Vradi0023s00190, Vradi08g21770, Vradi05g20470, Vradi06g03830, Vradi01g04750, Vradi11g03410, Vradi01g09230, Vradi02g07430, Vradi0007s01330, Vradi09g05960, Vradi08g01530, Vradi08g19500, Vradi11g04430, Vradi11g12000, Vradi08g22670, Vradi0051s00280, Vradi0208s00040,
Vradi06g05700, Vradi11g05300, Vradi08g19590, Vradi08g11100, Vradi11g06890, Vradi07g26130, Vradi10g04610, Vradi11g11740, Vradi07g05720, Vradi10g00540, Vradi07g24340, Vradi0129s00110, Vradi08g00280, Vradi01g05280, Vradi07g24880, Vradi05g10590, Vradi0161s00420, Vradi08g02180, Vradi08g23400, Vradi05g14850, Vradi01g03210, Vradi0374s00120, Vradi11g01500, Vradi08g21200, Vradi02g02840,
Vradi10g05010, Vradi06g02460, Vradi02g14300, Vradi0007s00080, Vradi0368s00010, Vradi11g06230, Vradi10g09880, Vradi01g05550, Vradi06g00030, Vradi10g05220, Vradi05g21350, Vradi09g07260, Vradi0425s00020, Vradi0194s00210, Vradi04g07770, Vradi05g10300, Vradi05g15370, Vradi01g11320, Vradi03g05500, Vradi08g13490, Vradi07g02960, Vradi05g08070, Vradi06g14970, Vradi06g12740, Vradi07g02790,
Vradi06g03050, Vradi08g22250, Vradi03g04460, Vradi08g21890, Vradi05g13990, Vradi05g22300, Vradi0171s00240, Vradi0535s00010, Vradi0206s00090, Vradi03g01530, Vradi05g12030, Vradi06g16990, Vradi08g08790, Vradi05g03010, Vradi07g28000, Vradi08g13470, Vradi0023s00500, Vradi04g07440, Vradi01g12000, Vradi08g07040, Vradi03g02620, Vradi07g29770, Vradi07g19320, Vradi08g07630, Vradi0914s00010,
Vradi02g12300, Vradi01g09420, Vradi11g10230, Vradi06g02800, Vradi0083s01110, Vradi01g07410, Vradi04g06910, Vradi05g02020, Vradi07g09910, Vradi06g10630, Vradi09g00900, Vradi04g03320, Vradi01g08520, Vradi07g15020, Vradi0169s00320, Vradi08g03950, Vradi0361s00080, Vradi08g01130, Vradi01g11870, Vradi0270s00070, Vradi07g13100, Vradi09g05670, Vradi03g06410, Vradi0312s00020, Vradi08g22640,
Vradi01g07470, Vradi04g09160, Vradi06g02740, Vradi10g11110, Vradi01g09500, Vradi01g10310, Vradi05g17040, Vradi04g11350, Vradi10g09140, Vradi07g02050, Vradi07g15100, Vradi02g13450, Vradi0048s00070, Vradi06g06450, Vradi04g09640, Vradi10g03800, Vradi04g11470, Vradi05g14040, Vradi04g06440, Vradi0073s00190, Vradi09g01350, Vradi08g10870, Vradi07g24020, Vradi10g11790, Vradi0304s00060,
Vradi05g15440, Vradi07g11870, Vradi03g05440, Vradi08g04570, Vradi10g08530, Vradi0438s00050, Vradi05g19030, Vradi06g03320, Vradi11g10080, Vradi09g07000, Vradi05g11720, Vradi06g07820, Vradi01g12480, Vradi09g07350, Vradi07g10780, Vradi04g04560, Vradi08g13750, Vradi02g05160, Vradi11g04910, Vradi06g04950, Vradi04g06940, Vradi05g15480, Vradi09g05620, Vradi0083s01070, Vradi08g22010
